Biotin biosynthesis in Aspergillus transmontanensis

Class: Cofactor biosynthesis. Proteins placed by automatic annotation (unreviewed entries).

Other members. Genes: BDV41DRAFT_524301 (A0A5N6WAZ0)
